Pentose phosphate pathway in Selenomonas ruminantium sub lactilytica TAM6421

Genome GCF_000284095.1 (Negativicutes); 5 of 8 orthologous groups present.

- Pgl, 6-phosphogluconolactonase (COG0363; EC 3.1.1.31): SELR_RS09665 (WP_014425041.1, 253 aa)
- Gnd, 6-phosphogluconate dehydrogenase (COG0362; EC 1.1.1.44): SELR_RS00420 (WP_014423239.1, 466 aa)
- Rpe, Ribulose-5-phosphate 3-epimerase (COG0036; EC 5.1.3.1): SELR_RS08885 (WP_014424892.1, 214 aa), SELR_RS11865 (WP_014425469.1, 221 aa), SELR_RS11895 (WP_014425473.1, 221 aa)
- RpiB, Ribose 5-phosphate isomerase B (COG0698; EC 5.3.1.6): SELR_RS02265 (WP_014423582.1, 139 aa), SELR_RS02270 (WP_014423583.1, 171 aa), SELR_RS03250 (WP_014423773.1, 153 aa), SELR_RS13400 (WP_014425753.1, 147 aa)
- TktA, Transketolase (COG0021; EC 2.2.1.1): SELR_RS10210 (WP_014425152.1, 667 aa)
Not found in this genome: Zwf (COG0364), RpiA (COG0120), TalB (COG0176)
